Gut microbiome atlas model msp_1169c: Peptidoglycan biosynthesis
Organism: Sphaerochaeta sp. Phil3 (metagenomic species pangenome msp_1169c)
6 reactions.
The model file names no subsystems; reactions are grouped by the subsystem or pathway that their identifiers have in BiGG, VMH, KEGG or MetaCyc, so a group may be only a fragment of its pathway.

1. Undecaprenyl-diphospho-N-acetylmuramoyl-(N-acetylglucosamine)- (rxn03407), EC 6.3.1.2
   ATP + NH3 + Undecaprenyl-diphospho-N-acetylmuramoyl-(N-acetylglucosamine)-L-alanyl-gamma-D-glutamyl-L-lysyl-D-alanyl-D-alanine → ADP + Phosphate + H+ + Undecaprenyl-diphospho-N-acetylmuramoyl-(N-acetylglucosamine)-L-alanyl-D-isoglutaminyl-L-lysyl-D-alanyl-D-alanine  (cytosol)

2. glycyl-tRNA:undecaprenyl-diphospho-N-acetylmuramoyl-(N-acetylglucosamine)-L-alanyl-D-isoglutaminyl-L-lysyl-D-alanyl-D-alanine N6-glycyltransferase (rxn14297), EC 2.3.2.-
   Undecaprenyl-diphospho-N-acetylmuramoyl-(N-acetylglucosamine)-L-alanyl-D-isoglutaminyl-L-lysyl-D-alanyl-D-alanine + Glycyl-tRNA(Gly) ⇌ tRNA(Gly) + Und-PP-MurNAc-(GlcNAc)-L-Ala-D-isoglutaminyl-L-Lys-(Gly)-D-Ala-D-Ala  (cytosol)

3. Undecaprenyl-diphosphate phosphohydrolase (rxn03901), EC 3.6.1.27
   H2O + Bactoprenyl diphosphate → Phosphate + H+ + Undecaprenylphosphate  (cytosol)

4. UDPMurAc(oyl-L-Ala-D-gamma-Glu-L-Lys-D-Ala-D-Ala):undecaprenyl- (rxn03904), EC 2.7.8.13
   Undecaprenylphosphate + UDP-N-acetylmuramoyl-L-alanyl-D-glutamyl-6-carboxy-L-lysyl-D-alanyl- D-alanine ⇌ UMP + Undecaprenyl-diphospho-N-acetylmuramoyl-L-alanyl-D-glutamyl-meso-2-6-diaminopimeloyl-D-alanyl-D-alanine  (cytosol)

5. UDP-N-acetylglucosamine-N-acetylmuramyl-(pentapeptide)pyrophosphoryl-undecaprenol N-acetylglucosamine transferase (rxn03408), EC 2.4.1.227
   UDP-N-acetylglucosamine + Undecaprenyl-diphospho-N-acetylmuramoyl-L-alanyl-D-glutamyl-meso-2-6-diaminopimeloyl-D-alanyl-D-alanine ⇌ UDP + Undecaprenyl-diphospho-N-acetylmuramoyl--N-acetylglucosamine-L-ala-D-glu-meso-2-6-diaminopimeloyl-D-ala-D-ala  (cytosol)

6. L-alanyl-tRNA:undecaprenyl-diphospho-N-acetylmuramoyl-(N-acetylglucosamine)-L-alanyl-gamma-D-glutamyl-L-lysyl-D-alanyl-D-alanine N6-alanyltransferase (rxn13996), EC 2.3.2.10
   Undecaprenyl-diphospho-N-acetylmuramoyl-(N-acetylglucosamine)-L-alanyl-gamma-D-glutamyl-L-lysyl-D-alanyl-D-alanine + L-Alanyl-tRNA ⇌ tRNA(Ala) + Undecaprenyl-diphospho-N-acetylmuramoyl-(N-acetylglucosamine)-L-alanyl-gamma-D-glutamyl-L-lysyl-(L-alanyl)-D-alanyl-D-alanine  (cytosol)